# Cell wall organisation > sporopollenin > biosynthesis > long-chain fatty acid hydroxylase

Organism: Actinidia chinensis
Source: MapMan bin assignment (PLAZA 5.0)

Genes assigned to this bin (1):
- Actinidia33210

Identifier: 21.8.1.8
Parent bin: Cell wall organisation > sporopollenin > biosynthesis
